Spipo3G0014200 targets
Spirodela polyrhiza, PlantRegMap

Method: promoter scan with the factor's binding motif, no further support

Genes with the motif in their promoter (625):
Spipo0G0002000, Spipo0G0003200, Spipo0G0003600, Spipo0G0003800, Spipo0G0004000, Spipo0G0012300, Spipo0G0016800, Spipo0G0017700, Spipo0G0021500, Spipo0G0029300, Spipo0G0037500, Spipo0G0038000, Spipo0G0039800, Spipo0G0042300, Spipo0G0044000, Spipo0G0044100, Spipo0G0054200, Spipo0G0054900, Spipo0G0066700, Spipo0G0071200, Spipo0G0071900, Spipo0G0072500, Spipo0G0074100, Spipo0G0075500, Spipo0G0075900,
Spipo0G0077900, Spipo0G0079200, Spipo0G0079300, Spipo0G0081400, Spipo0G0084400, Spipo0G0088500, Spipo0G0098600, Spipo0G0100200, Spipo0G0102400, Spipo0G0102800, Spipo0G0104400, Spipo0G0106600, Spipo0G0107800, Spipo0G0111900, Spipo0G0116100, Spipo0G0116300, Spipo0G0116400, Spipo0G0118100, Spipo0G0118700, Spipo0G0121000, Spipo0G0121100, Spipo0G0134100, Spipo0G0134200, Spipo0G0137800, Spipo0G0148500,
Spipo0G0151400, Spipo0G0152900, Spipo0G0160700, Spipo0G0162200, Spipo0G0171400, Spipo0G0173400, Spipo0G0175300, Spipo0G0175400, Spipo0G0179700, Spipo10G0001300, Spipo10G0001600, Spipo10G0006900, Spipo10G0008500, Spipo10G0012200, Spipo10G0012400, Spipo10G0015900, Spipo10G0032700, Spipo10G0033400, Spipo10G0040200, Spipo10G0042200, Spipo10G0043800, Spipo10G0045300, Spipo10G0045900, Spipo10G0050200, Spipo10G0052400,
Spipo10G0054400, Spipo11G0006100, Spipo11G0007100, Spipo11G0007900, Spipo11G0008300, Spipo11G0015700, Spipo11G0019700, Spipo11G0027300, Spipo11G0029500, Spipo11G0032400, Spipo11G0034300, Spipo11G0039800, Spipo11G0044400, Spipo11G0054600, Spipo11G0055000, Spipo11G0062100, Spipo11G0065400, Spipo11G0065500, Spipo12G0006500, Spipo12G0010300, Spipo12G0014000, Spipo12G0021100, Spipo12G0022700, Spipo12G0029300, Spipo12G0030400,
Spipo12G0035100, Spipo12G0038800, Spipo12G0045500, Spipo12G0046100, Spipo12G0064100, Spipo13G0001200, Spipo13G0002600, Spipo13G0006000, Spipo13G0008800, Spipo13G0012200, Spipo13G0017000, Spipo13G0018400, Spipo13G0020600, Spipo13G0022000, Spipo13G0022100, Spipo13G0024000, Spipo13G0025400, Spipo13G0026400, Spipo13G0026800, Spipo13G0029500, Spipo13G0030300, Spipo13G0030600, Spipo13G0030900, Spipo13G0031100, Spipo13G0033400,
Spipo13G0034200, Spipo13G0035700, Spipo13G0036200, Spipo13G0037900, Spipo13G0040100, Spipo13G0040200, Spipo13G0042200, Spipo13G0046100, Spipo13G0046400, Spipo13G0046900, Spipo13G0047100, Spipo13G0047300, Spipo13G0048600, Spipo13G0048800, Spipo13G0049800, Spipo13G0049900, Spipo13G0053000, Spipo14G0022600, Spipo14G0023900, Spipo14G0027100, Spipo14G0029700, Spipo14G0032300, Spipo14G0037300, Spipo14G0040100, Spipo14G0043800,
Spipo14G0044900, Spipo14G0046100, Spipo14G0050000, Spipo14G0054400, Spipo14G0055100, Spipo14G0058400, Spipo14G0058500, Spipo14G0059300, Spipo15G0007400, Spipo15G0008700, Spipo15G0014500, Spipo15G0014900, Spipo15G0017500, Spipo15G0018400, Spipo15G0028700, Spipo15G0037200, Spipo15G0037400, Spipo15G0038100, Spipo15G0041100, Spipo15G0042400, Spipo15G0047000, Spipo15G0047800, Spipo16G0000200, Spipo16G0000700, Spipo16G0004200,
Spipo16G0006000, Spipo16G0006100, Spipo16G0015200, Spipo16G0020900, Spipo16G0022100, Spipo16G0023800, Spipo16G0026400, Spipo16G0029100, Spipo16G0033200, Spipo16G0034400, Spipo16G0035600, Spipo16G0037200, Spipo16G0039600, Spipo16G0041700, Spipo16G0048000, Spipo16G0048200, Spipo16G0050800, Spipo16G0051400, Spipo17G0015300, Spipo17G0015700, Spipo17G0018000, Spipo17G0018800, Spipo17G0021000, Spipo17G0022600, Spipo17G0025800,
Spipo17G0027400, Spipo17G0036800, Spipo17G0037400, Spipo17G0042100, Spipo17G0045400, Spipo17G0045500, Spipo18G0004500, Spipo18G0006800, Spipo18G0011800, Spipo18G0015700, Spipo18G0015800, Spipo18G0033700, Spipo18G0034100, Spipo18G0035500, Spipo19G0009200, Spipo19G0015000, Spipo19G0015200, Spipo19G0018600, Spipo19G0021600, Spipo19G0021700, Spipo19G0022400, Spipo19G0023600, Spipo19G0027900, Spipo19G0029200, Spipo19G0030600,
Spipo19G0031700, Spipo19G0032000, Spipo1G0005100, Spipo1G0009200, Spipo1G0017000, Spipo1G0023300, Spipo1G0028400, Spipo1G0033400, Spipo1G0037200, Spipo1G0044000, Spipo1G0045900, Spipo1G0046500, Spipo1G0046600, Spipo1G0051300, Spipo1G0051400, Spipo1G0053700, Spipo1G0054600, Spipo1G0055900, Spipo1G0058800, Spipo1G0059700, Spipo1G0061200, Spipo1G0068200, Spipo1G0070000, Spipo1G0079300, Spipo1G0083100,
Spipo1G0088300, Spipo1G0088400, Spipo1G0093200, Spipo1G0094700, Spipo1G0101400, Spipo1G0108300, Spipo1G0108400, Spipo1G0109300, Spipo1G0109800, Spipo1G0115100, Spipo1G0117900, Spipo1G0118300, Spipo1G0121200, Spipo1G0121800, Spipo1G0121900, Spipo1G0122000, Spipo1G0123300, Spipo1G0126300, Spipo20G0001500, Spipo20G0002000, Spipo20G0002100, Spipo20G0004100, Spipo20G0005000, Spipo20G0005100, Spipo20G0006600,
Spipo20G0006700, Spipo20G0007100, Spipo20G0007400, Spipo20G0007900, Spipo20G0008100, Spipo20G0009800, Spipo20G0011300, Spipo20G0018400, Spipo20G0019800, Spipo20G0023600, Spipo20G0025300, Spipo20G0029200, Spipo20G0030200, Spipo20G0030600, Spipo20G0030900, Spipo20G0031700, Spipo20G0034200, Spipo20G0035300, Spipo21G0018400, Spipo21G0021400, Spipo21G0021500, Spipo21G0026700, Spipo21G0028500, Spipo21G0028600, Spipo21G0041100,
Spipo22G0002800, Spipo22G0006300, Spipo22G0008300, Spipo22G0021000, Spipo22G0021100, Spipo22G0024800, Spipo22G0025800, Spipo22G0026300, Spipo22G0028000, Spipo22G0028300, Spipo22G0033600, Spipo22G0034000, Spipo22G0034700, Spipo22G0040200, Spipo23G0003200, Spipo23G0005600, Spipo23G0007600, Spipo23G0009600, Spipo23G0015700, Spipo23G0023100, Spipo23G0033100, Spipo23G0034600, Spipo23G0037500, Spipo23G0039500, Spipo23G0039900,
Spipo23G0041500, Spipo23G0043400, Spipo23G0044100, Spipo24G0004800, Spipo24G0009100, Spipo24G0009300, Spipo24G0009400, Spipo24G0010300, Spipo24G0012500, Spipo24G0018500, Spipo24G0021900, Spipo24G0029500, Spipo24G0031000, Spipo25G0000100, Spipo25G0001400, Spipo25G0002900, Spipo25G0009200, Spipo25G0010600, Spipo25G0011800, Spipo26G0002400, Spipo26G0012900, Spipo26G0016600, Spipo26G0019500, Spipo26G0022600, Spipo26G0029000,
Spipo27G0000500, Spipo27G0000600, Spipo27G0002300, Spipo27G0003100, Spipo27G0003500, Spipo27G0012800, Spipo27G0013300, Spipo27G0014900, Spipo27G0018200, Spipo27G0020500, Spipo28G0000800, Spipo28G0003000, Spipo28G0004800, Spipo28G0006300, Spipo28G0011200, Spipo28G0011700, Spipo28G0013100, Spipo28G0013800, Spipo28G0014600, Spipo28G0014700, Spipo28G0018800, Spipo28G0021200, Spipo28G0025000, Spipo29G0004900, Spipo29G0020300,
Spipo29G0021300, Spipo29G0026800, Spipo29G0026900, Spipo2G0004600, Spipo2G0006400, Spipo2G0007300, Spipo2G0007800, Spipo2G0009400, Spipo2G0012300, Spipo2G0021000, Spipo2G0021800, Spipo2G0022200, Spipo2G0024100, Spipo2G0024200, Spipo2G0024700, Spipo2G0025200, Spipo2G0025400, Spipo2G0028300, Spipo2G0029400, Spipo2G0030300, Spipo2G0032400, Spipo2G0034000, Spipo2G0034100, Spipo2G0036600, Spipo2G0038400,
Spipo2G0040100, Spipo2G0042900, Spipo2G0048400, Spipo2G0050500, Spipo2G0051000, Spipo2G0058200, Spipo2G0059700, Spipo2G0062000, Spipo2G0062100, Spipo2G0066200, Spipo2G0069600, Spipo2G0069700, Spipo2G0073000, Spipo2G0073800, Spipo2G0077800, Spipo2G0081800, Spipo2G0088500, Spipo2G0091300, Spipo2G0100200, Spipo2G0101400, Spipo2G0106200, Spipo2G0107100, Spipo2G0107700, Spipo2G0110700, Spipo2G0114200,
Spipo2G0114600, Spipo2G0121100, Spipo2G0122700, Spipo2G0123700, Spipo2G0123800, Spipo30G0001000, Spipo30G0006100, Spipo30G0006500, Spipo30G0009200, Spipo30G0011200, Spipo30G0012700, Spipo30G0014100, Spipo30G0014600, Spipo31G0000700, Spipo31G0007600, Spipo31G0008400, Spipo31G0013200, Spipo32G0005900, Spipo32G0008100, Spipo32G0008600, Spipo32G0012400, Spipo3G0001800, Spipo3G0002000, Spipo3G0012400, Spipo3G0018800,
Spipo3G0027300, Spipo3G0039200, Spipo3G0042500, Spipo3G0044500, Spipo3G0044800, Spipo3G0046700, Spipo3G0052600, Spipo3G0053100, Spipo3G0054300, Spipo3G0054800, Spipo3G0055100, Spipo3G0055200, Spipo3G0055900, Spipo3G0061000, Spipo3G0066600, Spipo3G0066700, Spipo3G0067300, Spipo3G0067400, Spipo3G0069000, Spipo3G0071300, Spipo3G0074800, Spipo3G0077100, Spipo3G0082100, Spipo3G0087200, Spipo3G0091800,
Spipo3G0093700, Spipo3G0096700, Spipo3G0097100, Spipo3G0101800, Spipo3G0109500, Spipo3G0109700, Spipo4G0000500, Spipo4G0001200, Spipo4G0002000, Spipo4G0002100, Spipo4G0010100, Spipo4G0012200, Spipo4G0014100, Spipo4G0016900, Spipo4G0018800, Spipo4G0020200, Spipo4G0020300, Spipo4G0023700, Spipo4G0031000, Spipo4G0032000, Spipo4G0034900, Spipo4G0036700, Spipo4G0037600, Spipo4G0040700, Spipo4G0041200,
Spipo4G0042200, Spipo4G0042600, Spipo4G0043900, Spipo4G0053900, Spipo4G0061900, Spipo4G0074300, Spipo4G0079500, Spipo4G0090000, Spipo4G0095600, Spipo4G0096500, Spipo4G0100800, Spipo4G0101400, Spipo4G0104800, Spipo4G0112400, Spipo4G0116100, Spipo4G0116200, Spipo4G0116400, Spipo5G0003700, Spipo5G0004700, Spipo5G0012800, Spipo5G0014200, Spipo5G0014900, Spipo5G0016700, Spipo5G0020300, Spipo5G0022000,
Spipo5G0032200, Spipo5G0035600, Spipo5G0042500, Spipo5G0045000, Spipo5G0046000, Spipo5G0046500, Spipo5G0050300, Spipo5G0060900, Spipo5G0063200, Spipo5G0072400, Spipo5G0075300, Spipo6G0003500, Spipo6G0007900, Spipo6G0017600, Spipo6G0018200, Spipo6G0021900, Spipo6G0023300, Spipo6G0024000, Spipo6G0025000, Spipo6G0027600, Spipo6G0028900, Spipo6G0035600, Spipo6G0039500, Spipo6G0041600, Spipo6G0041800,
Spipo6G0049100, Spipo6G0050100, Spipo6G0052200, Spipo6G0057600, Spipo6G0057800, Spipo6G0060100, Spipo6G0068600, Spipo6G0070300, Spipo7G0001900, Spipo7G0009600, Spipo7G0013000, Spipo7G0015500, Spipo7G0017400, Spipo7G0018300, Spipo7G0018800, Spipo7G0021600, Spipo7G0025900, Spipo7G0026000, Spipo7G0030000, Spipo7G0042300, Spipo7G0047000, Spipo7G0051300, Spipo7G0052700, Spipo7G0057000, Spipo7G0058400,
Spipo7G0060400, Spipo7G0066800, Spipo7G0067100, Spipo7G0068200, Spipo7G0069700, Spipo8G0001800, Spipo8G0002200, Spipo8G0016000, Spipo8G0020400, Spipo8G0020600, Spipo8G0027500, Spipo8G0028700, Spipo8G0035000, Spipo8G0043500, Spipo8G0049100, Spipo8G0049200, Spipo8G0052000, Spipo8G0056900, Spipo8G0057000, Spipo8G0057500, Spipo8G0060500, Spipo8G0064100, Spipo8G0065500, Spipo8G0067100, Spipo9G0000700,
Spipo9G0000800, Spipo9G0007600, Spipo9G0008500, Spipo9G0014400, Spipo9G0020600, Spipo9G0020900, Spipo9G0022400, Spipo9G0022500, Spipo9G0028400, Spipo9G0030500, Spipo9G0034500, Spipo9G0039300, Spipo9G0040400, Spipo9G0042900, Spipo9G0046500, Spipo9G0052200, Spipo9G0054800, Spipo9G0056900, Spipo9G0057600, Spipo9G0058000, Spipo9G0062200, Spipo9G0062700, Spipo9G0065700, Spipo9G0067400, Spipo9G0067500
